MapMan bin: Secondary metabolism > terpenoids > carotenoid biosynthesis > carotenes > zeta-carotene isomerase (Z-ISO)
Species: Brassica oleracea
Database: MapMan bin assignment (PLAZA 5.0)
Identifier: 9.1.6.1.3
Parent bin: Secondary metabolism > terpenoids > carotenoid biosynthesis > carotenes

Genes assigned to this bin (1):
- BolC5t29661H
